Organism: Altererythrobacter lutimaris. Proteins placed by automatic annotation (unreviewed entries).

Member: phosphogluconate dehydratase (EC 4.2.1.12). Genes: edd (HUO12_08010, A0A850HHU7)
  6-phospho-D-gluconate = 2-dehydro-3-deoxy-6-phospho-D-gluconate + H2O [RHEA:17277]

Pathway: Entner-Doudoroff pathway (carbohydrate metabolism) in Altererythrobacter lutimaris.
